# Lipopolysaccharide biosynthesis - Nitratireductor thuwali
KEGG pathway ntu00540
Organism: Nitratireductor thuwali (Prokaryotes > Bacteria > Alphaproteobacteria > Nitratireductor)
Derived from the reference map by orthology, which does not show that the pathway is active here.
Class: Metabolism > Glycan biosynthesis and metabolism

KDO2-lipid A biosynthesis, Raetz pathway, LpxL-LpxM type (module M00060, partly present)
Step 1: UDP-N-acetyl-alpha-D-glucosamine => UDP-3-O-(3-hydroxytetradecanoyl)-N-acetylglucosamine. (3R)-3-Hydroxytetradecanoyl-[acyl-carrier protein] + UDP-N-acetyl-alpha-D-glucosamine <=> Acyl-carrier protein + UDP-3-O-(3-hydroxytetradecanoyl)-N-acetylglucosamine (R04567, EC 2.3.1.129). Catalysed by UDP-N-acetylglucosamine acyltransferase: lpxA (NTH_00229).
Step 2: UDP-3-O-(3-hydroxytetradecanoyl)-N-acetylglucosamine => UDP-3-O-(3-hydroxytetradecanoyl)-D-glucosamine. UDP-3-O-(3-hydroxytetradecanoyl)-N-acetylglucosamine + H2O <=> UDP-3-O-(3-hydroxytetradecanoyl)-D-glucosamine + Acetate (R04587, EC 3.5.1.108). Catalysed by UDP-3-O-[3-hydroxymyristoyl] N-acetylglucosamine deacetylase: lpxC (NTH_00574).
Step 3: UDP-3-O-(3-hydroxytetradecanoyl)-D-glucosamine => UDP-2,3-bis(3-hydroxytetradecanoyl)glucosamine. UDP-3-O-(3-hydroxytetradecanoyl)-D-glucosamine + (3R)-3-Hydroxytetradecanoyl-[acyl-carrier protein] <=> UDP-2,3-bis(3-hydroxytetradecanoyl)glucosamine + Acyl-carrier protein (R04550, EC 2.3.1.191). Catalysed by UDP-3-O-[3-hydroxymyristoyl] glucosamine N-acyltransferase: lpxD (NTH_00232).
Step 4: UDP-2,3-bis(3-hydroxytetradecanoyl)glucosamine => Lipid X. UDP-2,3-bis(3-hydroxytetradecanoyl)glucosamine + H2O <=> UMP + Lipid X (R04549, EC 3.6.1.54). Catalysed by UDP-2,3-diacylglucosamine hydrolase: NTH_00228.
Step 5: UDP-2,3-bis(3-hydroxytetradecanoyl)glucosamine + Lipid X => Lipid A disaccharide. UDP-2,3-bis(3-hydroxytetradecanoyl)glucosamine + Lipid X <=> UDP + Lipid A disaccharide (R04606, EC 2.4.1.182). Catalysed by lipid-A-disaccharide synthase: lpxB (NTH_00227).
Step 6: Lipid A disaccharide => 2,3,2'3'-Tetrakis(3-hydroxytetradecanoyl)-D-glucosaminyl-1,6-beta-D-glucosamine 1,4'-bisphosphate. ATP + Lipid A disaccharide <=> ADP + 2,3,2'3'-Tetrakis(3-hydroxytetradecanoyl)-D-glucosaminyl-1,6-beta-D-glucosamine 1,4'-bisphosphate (R04657, EC 2.7.1.130). Catalysed by tetraacyldisaccharide 4'-kinase: lpxK (NTH_03013).
Step 7: 2,3,2'3'-Tetrakis(3-hydroxytetradecanoyl)-D-glucosaminyl-1,6-beta-D-glucosamine 1,4'-bisphosphate => 3-Deoxy-D-manno-octulosonyl-lipid IV(A). 2,3,2'3'-Tetrakis(3-hydroxytetradecanoyl)-D-glucosaminyl-1,6-beta-D-glucosamine 1,4'-bisphosphate + CMP-3-deoxy-D-manno-octulosonate <=> 3-Deoxy-D-manno-octulosonyl-lipid IV(A) + CMP (R04658, EC 2.4.99.12). Catalysed by 3-deoxy-D-manno-octulosonic-acid transferase: waaA (NTH_03012).
Step 8: 3-Deoxy-D-manno-octulosonyl-lipid IV(A) => KDO2-lipid IVA. 3-Deoxy-D-manno-octulosonyl-lipid IV(A) + CMP-3-deoxy-D-manno-octulosonate <=> KDO2-lipid IVA + CMP (R05074, EC 2.4.99.13). Catalysed by 3-deoxy-D-manno-octulosonic-acid transferase: waaA.
Step 9: KDO2-lipid IVA => Lauroyl-KDO2-lipid IV(A). Dodecanoyl-[acyl-carrier protein] + KDO2-lipid IVA <=> Lauroyl-KDO2-lipid IV(A) + Acyl-carrier protein (R05146, EC 2.3.1.241). Catalysed by Kdo2-lipid IVA lauroyltransferase/acyltransferase: lpxM (NTH_00432).
Step 10: Lauroyl-KDO2-lipid IV(A) => KDO2-lipid A. Reaction R05075. No gene is listed for this step.

Further reactions
Octadecanoyl-[acyl-carrier protein] + H. pylori KDO2-lipid IVA <=> Stearoyl-KDO2-lipid IVA + Acyl-carrier protein (R12193, EC 2.3.1.-). Catalysed by Kdo2-lipid IVA lauroyltransferase/acyltransferase: lpxM.
3-Deoxy-D-manno-octulosonyl-lipid IV(A) + CMP-3-deoxy-D-manno-octulosonate <=> Di[3-deoxy-D-manno-octulosonyl]-lipid IV(A) + CMP (R06285, EC 2.4.99.13). Catalysed by 3-deoxy-D-manno-octulosonic-acid transferase: waaA.

Other genes on the map
NTH_00246: O-antigen ligase [K02847; EC 2.4.99.26]
